Gut microbiome atlas model msp_0781: Reactions with no subsystem (part 2 of 2)
Organism: unclassified Christensenellaceae-Catabacteriaceae (metagenomic species pangenome msp_0781)
324 reactions.

159. sarcosine:oxygen oxidoreductase (deaminating) (rxn04093), EC 1.4.3.19
   H2O + O2 + Sarcosine -> H2O2 + Glyoxalate + Methanamine  (cytosol)

160. N-ethylglycine:oxygen oxidoreductase (deaminating) (rxn04094), EC 1.4.3.19
   H2O + O2 + N-Ethylglycine -> H2O2 + Glyoxalate + Ethylamine  (cytosol)

161. D-xylulose-5-phosphate:thiamin diphosphate (rxn04676), EC 2.2.1.1, 2.2.1.3
   TPP + D-Xylulose5-phosphate <-> Glyceraldehyde3-phosphate + 2-(1,2-Dihydroxyethyl)-TPP  (cytosol)

162. D-Sedoheptulose-7-phosphate:thiamin diphosphate (rxn04678), EC 2.2.1.1
   TPP + Sedoheptulose7-phosphate <-> ribose-5-phosphate + 2-(1,2-Dihydroxyethyl)-TPP  (cytosol)

163. di-trans,poly-cis-decaprenyl-diphosphate:isopentenyl-diphosphate (rxn05030), EC 2.5.1.31
   Isopentenyldiphosphate + all trans Decaprenyl diphosphate -> PPi + Bactoprenyl diphosphate  (cytosol)

164. murein polymerizing transglycosylase 2 (three linked units) (rxn08958)
   Undecaprenyl-diphospho-N-acetylmuramoyl--N-acetylglucosamine-L-ala-D-glu-meso-2-6-diaminopimeloyl-D-ala-D-ala + two linked disacharide pentapeptide murein units (uncrosslinked, middle of chain) <-> Bactoprenyl diphosphate + three linked disacharide pentapeptide murein units (uncrosslinked, middle of chain)  (cytosol)

165. murein crosslinking transpeptidase 1A:(A2pm->D-ala) (periplasm) (rxn08889)
   three linked disacharide pentapeptide murein units (uncrosslinked, middle of chain) <-> 2 D-Alanine + three disacharide linked murein units (pentapeptide crosslinked tetrapeptide (A2pm->D-ala) tetrapeptide corsslinked tetrapeptide (A2pm->D-ala)) (middle of chain)  (cytosol)

166. D-alanine:oxygen oxidoreductase (deaminating) (rxn04092), EC 1.4.3.3, 1.4.3.19
   H2O + O2 + D-Alanine -> NH3 + Pyruvate + H2O2  (cytosol)

167. murein D,D-carboxypeptidase (murein5px4p) (periplasm) (rxn08890), EC 3.4.16.4
   H2O + two disacharide linked murein units, pentapeptide crosslinked tetrapeptide (A2pm->D-ala) (middle of chain) <-> D-Alanine + two disacharide linked murein units, tetrapeptide corsslinked tetrapeptide (A2pm->D-ala) (middle of chain)  (cytosol)

168. murein D,D-carboxypeptidase (murein5px4px4p) (periplasm) (rxn08891), EC 3.4.16.4
   H2O + three disacharide linked murein units (pentapeptide crosslinked tetrapeptide (A2pm->D-ala) tetrapeptide corsslinked tetrapeptide (A2pm->D-ala)) (middle of chain) <-> D-Alanine + three disacharide linked murein units (tetrapeptide crosslinked tetrapeptide (A2pm->D-ala) & tetrapeptide corsslinked tetrapeptide (A2pm->D-ala)) (middle of chain)  (cytosol)

169. murein D,D-carboxypeptidase (murein5p5p) (periplasm) (rxn08892), EC 3.4.16.4
   H2O + two linked disacharide pentapeptide murein units (uncrosslinked, middle of chain) <-> D-Alanine + two linked disacharide pentapeptide and tetrapeptide murein units (uncrosslinked, middle of chain)  (cytosol)

170. murein D,D-carboxypeptidase (murein5p4p) (periplasm) (rxn08893), EC 3.4.16.4
   H2O + two linked disacharide pentapeptide and tetrapeptide murein units (uncrosslinked, middle of chain) <-> D-Alanine + two linked disacharide tetrapeptide murein units (uncrosslinked, middle of chain)  (cytosol)

171. murein D,D-carboxypeptidase (murein5p3p) (periplasm) (rxn08894), EC 3.4.16.4
   H2O + two linked disacharide pentapeptide and tripeptide murein units (uncrosslinked, middle of chain) <-> D-Alanine + two linked disacharide tetrapeptide and tripeptide murein units (uncrosslinked, middle of chain)  (cytosol)

172. murein L,D-carboxypeptidase (murein4p3p) (periplasm) (rxn08929), EC 3.4.17.13
   H2O + two linked disacharide tetrapeptide and tripeptide murein units (uncrosslinked, middle of chain) <-> D-Alanine + two linked disacharide tripeptide murein units (uncrosslinked, middle of chain)  (cytosol)

173. murein D,D-endopeptidase (murein5px4p) (periplasm) (rxn08897)
   H2O + two disacharide linked murein units, pentapeptide crosslinked tetrapeptide (A2pm->D-ala) (middle of chain) <-> two linked disacharide pentapeptide and tetrapeptide murein units (uncrosslinked, middle of chain)  (cytosol)

174. 5'-ribonucleotide phosphohydrolase (rxn05050), EC 3.1.3.5
   H2O + 5'-Ribonucleotide -> Phosphate + H+ + Ribonucleoside  (cytosol)

175. FACOAL140(ISO) (rxn05247), EC 6.2.1.3
   ATP + CoA + H+ + fa1 -> PPi + AMP + fa1coa  (cytosol)

176. FACOAL150(anteiso) (rxn05248), EC 6.2.1.3
   ATP + CoA + H+ + fa4 -> PPi + AMP + fa4coa  (cytosol)

177. FACOAL150(ISO) (rxn05249), EC 6.2.1.3
   ATP + CoA + H+ + fa3 -> PPi + AMP + fa3coa  (cytosol)

178. FACOAL160(ISO) (rxn05250), EC 6.2.1.3
   ATP + CoA + H+ + fa6 -> PPi + AMP + fa6coa  (cytosol)

179. FACOAL170(anteiso) (rxn05251), EC 6.2.1.3
   ATP + CoA + H+ + fa12 -> PPi + AMP + fa12coa  (cytosol)

180. FACOAL170(ISO) (rxn05252), EC 6.2.1.3
   ATP + CoA + H+ + fa11 -> PPi + AMP + fa11coa  (cytosol)

181. Chloride:hydrogen-peroxide oxidoreductase (rxn05762), EC 1.11.1.10
   H2O2 + 2 Cl- + 2 RH <-> 2 H2O + 2 RCl  (cytosol)

182. chloride:hydrogen-peroxide oxidoreductase (rxn13963), EC 1.11.1.10
   H2O2 + Cl- + RH <-> 2 H2O + RCl  (cytosol)

183. Aldehyde:NAD+ oxidoreductase (rxn05853), EC 1.2.1.3
   H2O + NAD + RCHO -> NADH + Carboxylic acid + 2 H+  (cytosol)

184. Secondary_alcohol:NAD+ oxidoreductase (rxn05872), EC 1.1.1.1
   NADH + H+ + Ketone -> NAD + Secondary alcohol  (cytosol)

185. Orthophosphoric-monoester phosphohydrolase (alkaline optimum) (rxn05874), EC 3.1.3.1, 3.1.3.2
   H2O + Phosphate monoester -> Phosphate + Alcohol + H+  (cytosol)

186. Carboxylic-ester hydrolase (rxn05878), EC 3.1.1.1
   H2O + Carboxylic ester -> Carboxylic acid + Alcohol + H+  (cytosol)

187. 2-Lysophosphatidylcholine acylhydrolase (rxn05962), EC 3.1.1.5
   2 H2O + Lecithin -> 2 Carboxylic acid + 2 H+ + Glycerophosphocholine  (cytosol)

188. (S)-2-Hydroxy-acid:oxygen 2-oxidoreductase (rxn05979), EC 1.1.3.15
   O2 + (S)-2-Hydroxyacid -> H2O2 + 2-Oxo acid  (cytosol)

189. rxn05778, EC 1.4.1.1, 1.4.1.2, 1.4.1.3, 1.4.1.4, 1.4.1.5, 1.4.1.7, 1.4.1.8, 1.4.1.9, 1.4.1.10, 1.4.1.12, 1.4.1.15, 1.4.1.19, 1.4.1.20
   NADH + NH3 + 2-Oxo acid -> H2O + NAD + alpha-Amino acid  (cytosol)

190. rxn05779, EC 1.4.1.1, 1.4.1.2, 1.4.1.3, 1.4.1.4, 1.4.1.5, 1.4.1.7, 1.4.1.8, 1.4.1.9, 1.4.1.10, 1.4.1.12, 1.4.1.15, 1.4.1.19, 1.4.1.20
   NADPH + NH3 + 2-Oxo acid -> H2O + NADP + alpha-Amino acid  (cytosol)

191. NADH:ubiquinone oxidoreductase (rxn06108), EC 1.6.5.3
   NADH + H+ + Q -> NAD + QH2  (cytosol)

192. ATP:[protein]-L-tyrosine O-phosphotransferase (receptor-type) (rxn06181), EC 2.7.10.1, 2.7.10.2, 2.7.12.1, 2.7.12.2
   ATP + Protein tyrosine -> ADP + Protein tyrosine phosphate  (cytosol)

193. rxn06285, EC 2.1.1.72
   S-Adenosyl-L-methionine + DNA adenine -> S-Adenosyl-homocysteine + H+ + DNA 6-methylaminopurine  (cytosol)

194. uroporphyrinogen methyltransferase (rxn09557), EC 2.1.1.107
   2 S-Adenosyl-L-methionine + UroporphyrinogenIII <-> 2 S-Adenosyl-homocysteine + 4 H+ + Sirohydrochlorin  (cytosol)

195. sirohydrochlorin ferrochelatase (rxn12221)
   Fe2+ + Sirohydrochlorin <-> 2 H+ + Siroheme  (cytosol)

196. alpha-L-fucoside fucohydrolase (rxn06328), EC 3.2.1.51
   H2O + alpha-L-Fucoside -> Alcohol + L-Fucose  (cytosol)

197. tRNA-guanine:queuine tRNA-ribosyltransferase (rxn06485), EC 2.4.2.29
   Base Q + tRNA guanine -> H+ + Guanine + tRNA queuine  (cytosol)

198. Monocarboxylic acid amide amidohydrolase (rxn06522), EC 3.5.1.4
   H2O + Monocarboxylic acid amide -> NH3 + Carboxylic acid  (cytosol)

199. Aminoacyl-tRNA aminoacylhydrolase (rxn06624), EC 3.1.1.29
   H2O + N-Substituted aminoacyl-tRNA -> H+ + tRNA + N-Substituted amino acid  (cytosol)

200. 2'-Deoxyribonucleoside triphosphate:oxydized-thioredoxin (rxn06648), EC 1.17.4.2
   Ribonucleoside triphosphate + trdrd -> H2O + 2'-Deoxyribonucleoside triphosphate + trdox  (cytosol)

201. Digalactosyl-diacylglycerol galactohydrolase (rxn06701), EC 3.2.1.22
   H2O + DGDG -> Galactose + MGDG  (cytosol)

202. D-Galactosyl-N-acetyl-D-galactosaminyl-(N-acetylneuraminyl)-D- (rxn06751), EC 3.2.1.23
   H2O + GM1 -> Galactose + GM2  (cytosol)

203. Formate acetyltransferase-glycine (rxn06768), EC 1.97.1.4
   S-Adenosyl-L-methionine + Dihydroflavodoxin + [Formate C-acetyltransferase]-glycine <-> L-Methionine + 5'-Deoxyadenosine + Flavodoxin semiquinone + [Formate C-acetyltransferase]-glycin-2-yl radical  (cytosol)

204. Cyanoglycoside glucohydrolase (rxn06823), EC 3.2.1.21
   H2O + Cyanoglycoside -> D-Glucose + Cyanohydrin  (cytosol)

205. rxn06889, EC 1.1.1.1
   cis-3-Chloro-2-propene-1-ol -> 2 H+ + cis-3-Chloroallyl aldehyde  (cytosol)

206. Formyl-L-methionyl peptide amidohydrolase (rxn06947), EC 3.5.1.88
   H2O + Formyl-L-methionyl peptide <-> Formate + H+ + Methionyl peptide  (cytosol)

207. rubredoxin:superoxide oxidoreductase (rxn06958), EC 1.15.1.2
   2 H+ + O2- + Reduced rubredoxin <-> H2O2 + Oxidized rubredoxin  (cytosol)

208. rxn07056, EC 3.5.1.1, 3.5.1.2, 3.5.1.3, 3.5.1.4, 3.5.1.5, 3.5.1.6, 3.5.1.12, 3.5.1.19, 3.5.1.20, 3.5.1.29, 3.5.1.30, 3.5.1.35, 3.5.1.38, 3.5.1.42, 3.5.1.43, 3.5.1.44
   H2O + Amide -> NH3 + Carboxylic acid  (cytosol)

209. rxn07846, EC 4.6.1.-
   2 GTP <-> 2 PPi + cdiGMP  (cytosol)

210. 3-oxoacyl-[acyl-carrier-protein] reductase (n-C12:1) (rxn07987), EC 1.1.1.100
   NADPH + H+ + 3-oxo-cis-dodec-5-enoyl-[acyl-carrier protein] -> NADP + (R)-3-hydroxy-cis-dodec-5-enoyl-[acyl-carrier protein]  (cytosol)

211. 3-oxoacyl-[acyl-carrier-protein] reductase (n-C14:1) (rxn07989), EC 1.1.1.100
   NADPH + H+ + 3-oxo-cis-myristol-7-eoyl-[acyl-carrier protein] -> NADP + (R)-3-hydroxy-cis-myristol-7-eoyl-[acyl-carrier protein]  (cytosol)

212. 3-oxoacyl-[acyl-carrier-protein] reductase (n-C16:1) (rxn07991), EC 1.1.1.100
   NADPH + H+ + 3-oxo-cis-palm-9-eoyl-[acyl-carrier protein] -> NADP + (R)-3-hydroxy-cis-palm-9-eoyl-[acyl-carrier protein]  (cytosol)

213. 3-oxoacyl-[acyl-carrier-protein] reductase (n-C18:0) (rxn07992), EC 1.1.1.100
   NADPH + H+ + 3-Oxooctadecanoyl-[acyl-carrier protein] -> NADP + R-3-Hydroxyoctadecanoyl-acyl-carrierprotein-  (cytosol)

214. 3-oxoacyl-[acyl-carrier-protein] reductase (n-C18:1) (rxn07993), EC 1.1.1.100
   NADPH + H+ + 3-oxo-cis-vacc-11-enoyl-[acyl-carrier protein] -> NADP + (R)-3-hydroxy-cis-vacc-11-enoyl-[acyl-carrier protein]  (cytosol)

215. 3-oxoacyl-[acyl-carrier-protein] reductase (n-C4:0) (rxn07994), EC 1.1.1.100
   NADPH + H+ + Acetoacetyl-ACP -> NADP + (R)-3-Hydroxyacyl-[acyl-carrier protein]  (cytosol)

216. Arbutin 6-phosphate glucohydrolase (rxn08025), EC 3.2.1.86
   H2O + Arbutin-6P -> D-glucose-6-phosphate + Quinol  (cytosol)

217. diacylglycerol kinase (n-C12:0) (rxn08294), EC 2.7.1.107
   ATP + 1,2-Diacyl-sn-glycerol didodecanoyl -> ADP + 1,2-didodecanoyl-sn-glycerol 3-phosphate  (cytosol)

218. diacylglycerol kinase (n-C14:0) (rxn08295), EC 2.7.1.107
   ATP + 1,2-Diacyl-sn-glycerol ditetradecanoyl -> ADP + 1,2-ditetradecanoyl-sn-glycerol 3-phosphate  (cytosol)

219. diacylglycerol kinase (n-C14:1) (rxn08296), EC 2.7.1.107
   ATP + 1,2-Diacyl-sn-glycerol ditetradec-7-enoyl -> ADP + 1,2-ditetradec-7-enoyl-sn-glycerol 3-phosphate  (cytosol)

220. diacylglycerol kinase (n-C16:0) (rxn08297), EC 2.7.1.107
   ATP + 1,2-Diacyl-sn-glycerol dihexadecanoyl -> ADP + 1,2-dihexadecanoyl-sn-glycerol 3-phosphate  (cytosol)

221. diacylglycerol kinase (n-C16:1) (rxn08298), EC 2.7.1.107
   ATP + 1,2-Diacyl-sn-glycerol dihexadec-9-enoyl -> ADP + 1,2-dihexadec-9-enoyl-sn-glycerol 3-phosphate  (cytosol)

222. diacylglycerol kinase (n-C18:0) (rxn08299), EC 2.7.1.107
   ATP + 1,2-Diacyl-sn-glycerol dioctadecanoyl -> ADP + 1,2-dioctadecanoyl-sn-glycerol 3-phosphate  (cytosol)

223. diacylglycerol kinase (n-C18:1) (rxn08300), EC 2.7.1.107
   ATP + 1,2-Diacyl-sn-glycerol dioctadec-11-enoyl -> ADP + 1,2-dioctadec-11-enoyl-sn-glycerol 3-phosphate  (cytosol)

224. fatty-acid-CoA ligase (decanoate transport via vectoral Co-A coupling) (rxn08448), EC 6.2.1.3
   ATP + CoA + H+ + Decanoate -> PPi + AMP + Decanoyl-CoA  (cytosol)

225. fatty-acid-CoA ligase (hexanoate transport via vectoral Co-A coupling) (rxn08456), EC 6.2.1.3
   ATP + CoA + H+ + Hexanoate -> PPi + AMP + Hexanoyl-CoA  (cytosol)

226. fatty-acid-CoA ligase (octanoate transport via vectoral Co-A coupling) (rxn08457), EC 6.2.1.3
   ATP + CoA + H+ + octanoate -> PPi + AMP + Octanoyl-CoA  (cytosol)

227. Glycerophosphodiester phosphodiesterase (Glycerophosphoserine) (rxn08668), EC 3.1.4.46
   H2O + Glycerophosphoserine -> L-Serine + Glycerol-3-phosphate  (cytosol)

228. Lysophospholipase L1 (2-acylglycerophosphoethanolamine, n-C12:0) (periplasm) (rxn08803), EC 3.1.1.5
   H2O + 1-Acyl-sn-glycero-3-phosphoethanolamine dodecanoyl -> H+ + Glycerophosphoethanolamine + ddca  (cytosol)

229. Lysophospholipase L1 (2-acylglycerophosphoethanolamine, n-C14:0) (periplasm) (rxn08804), EC 3.1.1.5
   H2O + 1-Acyl-sn-glycero-3-phosphoethanolamine tetradecanoyl -> H+ + Glycerophosphoethanolamine + Myristic acid  (cytosol)

230. Lysophospholipase L1 (2-acylglycerophosphoethanolamine, n-C14:1) (periplasm) (rxn08805), EC 3.1.1.5
   H2O + 1-Acyl-sn-glycero-3-phosphoethanolamine tetradec-7-enoyl -> H+ + Glycerophosphoethanolamine + tetradecenoate  (cytosol)

231. Lysophospholipase L1 (2-acylglycerophosphoethanolamine, n-C16:0) (periplasm) (rxn08806), EC 3.1.1.5
   H2O + 1-Acyl-sn-glycero-3-phosphoethanolamine hexadecanoyl -> H+ + Palmitate + Glycerophosphoethanolamine  (cytosol)

232. Lysophospholipase L1 (2-acylglycerophosphoethanolamine, n-C16:1) (periplasm) (rxn08807), EC 3.1.1.5
   H2O + 1-Acyl-sn-glycero-3-phosphoethanolamine hexadec-9-enoyl -> H+ + Glycerophosphoethanolamine + hexadecenoate  (cytosol)

233. Lysophospholipase L1 (2-acylglycerophosphoethanolamine, n-C18:0) (periplasm) (rxn08808), EC 3.1.1.5
   H2O + H+ + L-2-Lysophosphatidylethanolamine -> Glycerophosphoethanolamine + ocdca  (cytosol)

234. Lysophospholipase L1 (2-acylglycerophosphoethanolamine, n-C18:1) (periplasm) (rxn08809), EC 3.1.1.5
   H2O + L-2-Lysophosphatidylethanolamine -> H+ + Glycerophosphoethanolamine + octadecenoate  (cytosol)

235. Lysophospholipase L1 (2-acylglycerophosphoglycerol, n-C12:0) (periplasm) (rxn08810), EC 3.1.1.5
   H2O + 1-Acyl-sn-glycero-3-phosphoglycerol dodecanoyl -> H+ + ddca + Glycerophosphoglycerol  (cytosol)

236. Glycerophosphodiester phosphodiesterase (Glycerophosphoglycerol) (rxn08669), EC 3.1.4.46
   H2O + Glycerophosphoglycerol -> Glycerol-3-phosphate + Glycerol  (cytosol)

237. Lysophospholipase L1 (2-acylglycerophosphoglycerol, n-C14:0) (periplasm) (rxn08811), EC 3.1.1.5
   H2O + 1-Acyl-sn-glycero-3-phosphoglycerol tetradecanoyl -> H+ + Glycerophosphoglycerol + Myristic acid  (cytosol)

238. Lysophospholipase L1 (2-acylglycerophosphoglycerol, n-C14:1) (periplasm) (rxn08812), EC 3.1.1.5
   H2O + 1-Acyl-sn-glycero-3-phosphoglycerol tetradec-7-enoyl -> H+ + Glycerophosphoglycerol + tetradecenoate  (cytosol)

239. Lysophospholipase L1 (2-acylglycerophosphoglycerol, n-C16:0) (periplasm) (rxn08813), EC 3.1.1.5
   H2O + 1-Acyl-sn-glycero-3-phosphoglycerol hexadecanoyl -> H+ + Palmitate + Glycerophosphoglycerol  (cytosol)

240. Lysophospholipase L1 (2-acylglycerophosphoglycerol, n-C16:1) (periplasm) (rxn08814), EC 3.1.1.5
   H2O + 1-Acyl-sn-glycero-3-phosphoglycerol hexadec-9-enoyl -> H+ + Glycerophosphoglycerol + hexadecenoate  (cytosol)

241. Lysophospholipase L1 (2-acylglycerophosphoglycerol, n-C18:0) (periplasm) (rxn08815), EC 3.1.1.5
   H2O + 1-Acyl-sn-glycero-3-phosphoglycerol octadecanoyl -> H+ + ocdca + Glycerophosphoglycerol  (cytosol)

242. Lysophospholipase L1 (2-acylglycerophosphoglycerol, n-C18:1) (periplasm) (rxn08816), EC 3.1.1.5
   H2O + 1-Acyl-sn-glycero-3-phosphoglycerol octadec-11-enoyl -> H+ + Glycerophosphoglycerol + octadecenoate  (cytosol)

243. Lysophospholipase L2 (2-acylglycerophosphotidate, n-C12:0) (rxn08817), EC 3.1.1.5
   H2O + 2-dodecanoyl-sn-glycerol 3-phosphate -> H+ + Glycerol-3-phosphate + ddca  (cytosol)

244. Lysophospholipase L2 (2-acylglycerophosphotidate, n-C14:0) (rxn08818), EC 3.1.1.5
   H2O + 2-tetradecanoyl-sn-glycerol 3-phosphate -> H+ + Glycerol-3-phosphate + Myristic acid  (cytosol)

245. Lysophospholipase L2 (2-acylglycerophosphotidate, n-C14:1) (rxn08819), EC 3.1.1.5
   H2O + 2-tetradec-7-enoyl-sn-glycerol 3-phosphate -> H+ + Glycerol-3-phosphate + tetradecenoate  (cytosol)

246. Lysophospholipase L2 (2-acylglycerophosphotidate, n-C16:0) (rxn08820), EC 3.1.1.5
   H2O + 2-hexadecanoyl-sn-glycerol 3-phosphate -> H+ + Glycerol-3-phosphate + Palmitate  (cytosol)

247. Lysophospholipase L2 (2-acylglycerophosphotidate, n-C16:1) (rxn08821), EC 3.1.1.5
   H2O + 2-hexadec-9-enoyl-sn-glycerol 3-phosphate -> H+ + Glycerol-3-phosphate + hexadecenoate  (cytosol)

248. Lysophospholipase L2 (2-acylglycerophosphotidate, n-C18:0) (rxn08822), EC 3.1.1.5
   H2O + 2-octadecanoyl-sn-glycerol 3-phosphate -> H+ + Glycerol-3-phosphate + ocdca  (cytosol)

249. Lysophospholipase L2 (2-acylglycerophosphotidate, n-C18:1) (rxn08823), EC 3.1.1.5
   H2O + 2-octadec-11-enoyl-sn-glycerol 3-phosphate -> H+ + Glycerol-3-phosphate + octadecenoate  (cytosol)

250. Lysophospholipase L2 (2-acylglycerophosphoethanolamine, n-C12:0) (rxn08838), EC 3.1.1.5
   H2O + 2-Acyl-sn-glycero-3-phosphoethanolamine dodecanoyl -> H+ + Glycerophosphoethanolamine + ddca  (cytosol)

251. Lysophospholipase L2 (2-acylglycerophosphoethanolamine, n-C14:0) (rxn08839), EC 3.1.1.5
   H2O + 2-Acyl-sn-glycero-3-phosphoethanolamine tetradecanoyl -> H+ + Glycerophosphoethanolamine + Myristic acid  (cytosol)

252. Lysophospholipase L2 (2-acylglycerophosphoethanolamine, n-C14:1) (rxn08840), EC 3.1.1.5
   H2O + 2-Acyl-sn-glycero-3-phosphoethanolamine tetradec-7-enoyl -> H+ + Glycerophosphoethanolamine + tetradecenoate  (cytosol)

253. Lysophospholipase L2 (2-acylglycerophosphoethanolamine, n-C16:0) (rxn08841), EC 3.1.1.5
   H2O + 2-Acyl-sn-glycero-3-phosphoethanolamine (n-C16:0) -> H+ + Palmitate + Glycerophosphoethanolamine  (cytosol)

254. Lysophospholipase L2 (2-acylglycerophosphoethanolamine, n-C16:1) (rxn08842), EC 3.1.1.5
   H2O + 2-Acyl-sn-glycero-3-phosphoethanolamine hexadec-9-enoyl -> H+ + Glycerophosphoethanolamine + hexadecenoate  (cytosol)

255. Lysophospholipase L2 (2-acylglycerophosphoethanolamine, n-C18:0) (rxn08843), EC 3.1.1.5
   H2O + 2-Acyl-sn-glycero-3-phosphoethanolamine (n-C18:0) -> H+ + Glycerophosphoethanolamine + ocdca  (cytosol)

256. Lysophospholipase L2 (2-acylglycerophosphoethanolamine, n-C18:1) (rxn08844), EC 3.1.1.5
   H2O + 2-Acyl-sn-glycero-3-phosphoethanolamine octadec-11-enoyl -> H+ + Glycerophosphoethanolamine + octadecenoate  (cytosol)

257. Lysophospholipase L2 (2-acylglycerophosphoglycerol, n-C12:0) (rxn08845), EC 3.1.1.5
   H2O + 2-Acyl-sn-glycero-3-phosphoglycerol dodecanoyl -> H+ + ddca + Glycerophosphoglycerol  (cytosol)

258. Lysophospholipase L2 (2-acylglycerophosphoglycerol, n-C14:0) (rxn08846), EC 3.1.1.5
   H2O + 2-Acyl-sn-glycero-3-phosphoglycerol tetradecanoyl -> H+ + Glycerophosphoglycerol + Myristic acid  (cytosol)

259. Lysophospholipase L2 (2-acylglycerophosphoglycerol, n-C14:1) (rxn08847), EC 3.1.1.5
   H2O + 2-Acyl-sn-glycero-3-phosphoglycerol tetradec-7-enoyl -> H+ + Glycerophosphoglycerol + tetradecenoate  (cytosol)

260. Lysophospholipase L2 (2-acylglycerophosphoglycerol, n-C16:0) (rxn08848), EC 3.1.1.5
   H2O + 2-Acyl-sn-glycero-3-phosphoglycerol hexadecanoyl -> H+ + Palmitate + Glycerophosphoglycerol  (cytosol)

261. Lysophospholipase L2 (2-acylglycerophosphoglycerol, n-C16:1) (rxn08849), EC 3.1.1.5
   H2O + 2-Acyl-sn-glycero-3-phosphoglycerol hexadec-9-enoyl -> H+ + Glycerophosphoglycerol + hexadecenoate  (cytosol)

262. Lysophospholipase L2 (2-acylglycerophosphoglycerol, n-C18:0) (rxn08850), EC 3.1.1.5
   H2O + 2-Acyl-sn-glycero-3-phosphoglycerol octadecanoyl -> H+ + ocdca + Glycerophosphoglycerol  (cytosol)

263. Lysophospholipase L2 (2-acylglycerophosphoglycerol, n-C18:1) (rxn08851), EC 3.1.1.5
   H2O + 2-Acyl-sn-glycero-3-phosphoglycerol octadec-11-enoyl -> H+ + Glycerophosphoglycerol + octadecenoate  (cytosol)

264. Lysyl-tRNA synthetase (rxn08857), EC 6.1.1.6
   ATP + L-Lysine + H+ + tRNA(Lys) -> PPi + AMP + L-Lysine-tRNA (Lys)  (cytosol)

265. murein L,D-carboxypeptidase (murein5px4p) (periplasm) (rxn08926), EC 3.4.17.13
   H2O + two disacharide linked murein units, pentapeptide crosslinked tetrapeptide (A2pm->D-ala) (middle of chain) <-> Ala-Ala + two disacharide linked murein units, tripeptide crosslinked tetrapeptide (A2pm->D-ala) (middle of chain)  (cytosol)

266. murein L,D-carboxypeptidase (murein5p5p) (periplasm) (rxn08928), EC 3.4.17.13
   H2O + two linked disacharide pentapeptide murein units (uncrosslinked, middle of chain) <-> Ala-Ala + two linked disacharide pentapeptide and tripeptide murein units (uncrosslinked, middle of chain)  (cytosol)

267. 5'-nucleotidase (dIMP) (rxn09010), EC 3.1.3.5
   H2O + dIMP -> Phosphate + H+ + Deoxyinosine  (cytosol)

268. Nucleoside triphosphate tripolyhydrolase (rxn09016), EC 3.1.5.1
   H2O + GTP -> H+ + Guanosine + Triphosphate  (cytosol)

269. polyphosphate kinase (rxn09176), EC 2.7.4.1
   ATP + Phosphate + H+ <-> ADP + PPi  (cytosol)

270. UDP-N-acetyl-D-glucosamine pyrophosphohydrolase (periplasm) (rxn09341), EC 3.6.1.45
   H2O + UDP-N-acetylglucosamine -> UMP + N-Acetyl-D-glucosamine1-phosphate  (cytosol)

271. N-acetyl-D-glucosamine 1-phosphatase (periplasm) (rxn08038), EC 3.1.3.10
   H2O + N-Acetyl-D-glucosamine1-phosphate -> Phosphate + H+ + N-Acetyl-D-glucosamine  (cytosol)

272. UDPgalactose pyrophosphohydrolase (rxn09348), EC 3.6.1.45
   H2O + UDP-galactose -> UMP + D-Galactose 1-phosphate  (cytosol)

273. D-galactose 1-phosphatase (rxn08571), EC 3.1.3.10
   H2O + D-Galactose 1-phosphate -> Phosphate + H+ + Galactose  (cytosol)

274. UDP-D-glucuronate pyrophosphohydrolase (periplasm) (rxn09355), EC 3.6.1.45
   H2O + UDPglucuronate -> UMP + D-Glucuronate 1-phosphate  (cytosol)

275. 1,4-alpha-glucan branching enzyme (rxn09399), EC 2.4.1.18
   Amylose <-> Glycogen  (cytosol)

276. cpd00155 phosphorylase (rxn05740), EC 2.4.1.1
   Phosphate + H+ + Glycogen <-> Glucose-1-phosphate + glycogen(n-1)  (cytosol)

277. glycogen phosphorylase (rxn10363), EC 2.4.1.1
   Phosphate + H+ + branching glycogen <-> Glucose-1-phosphate + glycogen(n-1)branch  (cytosol)

278. glycogen synthase (ADPGlc) (rxn08615), EC 2.4.1.21
   ADPglucose + glycogen(n-1) <-> ADP + Glycogen  (cytosol)

279. 1,4-alpha-glucan branching enzyme (glycogen -> bglycogen) (rxn08605), EC 2.4.1.18
   Glycogen <-> branching glycogen  (cytosol)

280. glutamate-5-semialdehyde dehydrogenase (rxn09412), EC 1.2.1.41
   NADH + L-Glutamyl 5-phosphate <-> NAD + Phosphate + L-Glutamate5-semialdehyde  (cytosol)

281. fatty-acid--CoA ligase (n-C26:0), peroxisomal (rxn09445), EC 6.2.1.3
   ATP + CoA + H+ + hexacosanoate -> PPi + AMP + Hexacosanoyl-CoA  (cytosol)

282. fatty-acid--CoA ligase (n-C24:0), peroxisomal (rxn09446), EC 6.2.1.3
   ATP + CoA + H+ + tetracosanoate -> PPi + AMP + Lignoceroyl-CoA  (cytosol)

283. fatty-acid--CoA ligase (octadecynoate) (rxn09447), EC 6.2.1.3
   ATP + CoA + H+ + octadecynoate -> PPi + AMP + Octadecynoyl-CoA  (cytosol)

284. 4-amino-5-hydroxymethyl-2-methylpyrimidine synthetase (rxn09633)
   AIR -> Phosphate + Glycolaldehyde + Toxopyrimidine  (cytosol)

285. alpha-amylase (rxn09952), EC 3.2.1.1
   Starch <-> Dextrin  (cytosol)

286. alpha-N-arabinofuranosidase (rxn09988), EC 3.2.1.55
   2 H2O + Arabinan <-> 3 L-Arabinose  (cytosol)

287. Salicin 6-phosphate glucohydrolase (rxn09992), EC 3.2.1.86
   H2O + Salicin-6P -> D-glucose-6-phosphate + Saligenin  (cytosol)

288. xylan 1,4-beta-xylosidase (rxn09995), EC 3.2.1.37
   H2O + 1,4-beta-D-Xylan <-> Xylose  (cytosol)

289. fatty-acid--CoA ligase (Iso-C16:1) (rxn10019), EC 6.2.1.3
   ATP + CoA + Fatty acid (Iso-C16:1) -> PPi + AMP + Iso-C16:1 CoA  (cytosol)

290. fatty-acid--CoA ligase (anteiso-C17:1) (rxn10020), EC 6.2.1.3
   ATP + CoA + Fatty acid (Anteiso-C17:1) -> PPi + AMP + Anteiso-C17:1 CoA  (cytosol)

291. fatty-acid--CoA ligase (Iso-C17:1) (rxn10021), EC 6.2.1.3
   ATP + CoA + Fatty acid (Iso-C17:1) -> PPi + AMP + Iso-C17:1 CoA  (cytosol)

292. NAD kinase (GTP) (rxn10056), EC 2.7.1.23
   NAD + GTP -> NADP + GDP  (cytosol)

293. NAD kinase (dGTP) (rxn10058), EC 2.7.1.23
   NAD + dGTP -> NADP + dGDP  (cytosol)

294. NAD kinase (dTTP) (rxn10060), EC 2.7.1.23
   NAD + TTP -> NADP + dTDP  (cytosol)

295. isoheptadecanoyl-Diacylglycerol kinase (rxn10253), EC 2.7.1.107
   ATP + 1,2-Diisoheptadecanoyl-sn-glycerol -> ADP + 1,2-diisoheptadecanoyl-sn-glycerol 3-phosphate  (cytosol)

296. anteisoheptadecanoyl-Diacylglycerol kinase (rxn10254), EC 2.7.1.107
   ATP + 1,2-Dianteisoheptadecanoyl-sn-glycerol -> ADP + 1,2-dianteisoheptadecanoyl-sn-glycerol 3-phosphate  (cytosol)

297. isotetradecanoyl-Diacylglycerol kinase (rxn10255), EC 2.7.1.107
   ATP + 1,2-Diisotetradecanoyl-sn-glycerol -> ADP + 1,2-diisotetradecanoyl-sn-glycerol 3-phosphate  (cytosol)

298. isopentadecanoyl-Diacylglycerol kinase (rxn10256), EC 2.7.1.107
   ATP + 1,2-Diisopentadecanoyl-sn-glycerol -> ADP + 1,2-diisopentadecanoyl-sn-glycerol 3-phosphate  (cytosol)

299. anteisopentadecanoyl-Diacylglycerol kinase (rxn10257), EC 2.7.1.107
   ATP + 1,2-Dianteisopentadecanoyl-sn-glycerol -> ADP + 1,2-dianteisopentadecanoyl-sn-glycerol 3-phosphate  (cytosol)

300. isohexadecanoyl-Diacylglycerol kinase (rxn10258), EC 2.7.1.107
   ATP + 1,2-Diisohexadecanoyl-sn-glycerol -> ADP + 1,2-diisohexadecanoyl-sn-glycerol 3-phosphate  (cytosol)

301. fatty-acid--CoA ligase (Iso-C14:0) (rxn10404), EC 6.2.1.3
   ATP + CoA + H+ + fa1 -> PPi + AMP + Iso-C14:0 CoA  (cytosol)

302. fatty-acid--CoA ligase (anteiso-C15:0) (rxn10405), EC 6.2.1.3
   ATP + CoA + H+ + fa4 -> PPi + AMP + Anteiso-C15:0 CoA  (cytosol)

303. fatty-acid--CoA ligase (Iso-C15:0) (rxn10406), EC 6.2.1.3
   ATP + CoA + H+ + fa3 -> PPi + AMP + Iso-C15:0 CoA  (cytosol)

304. fatty-acid--CoA ligase (Iso-C16:0) (rxn10407), EC 6.2.1.3
   ATP + CoA + H+ + fa6 -> PPi + AMP + Iso-C16:0 CoA  (cytosol)

305. fatty-acid--CoA ligase (anteiso-C17:0) (rxn10408), EC 6.2.1.3
   ATP + CoA + H+ + fa12 -> PPi + AMP + Anteiso-C17:0 CoA  (cytosol)

306. fatty-acid--CoA ligase (Iso-C17:0) (rxn10409), EC 6.2.1.3
   ATP + CoA + H+ + fa11 -> PPi + AMP + Iso-C17:0 CoA  (cytosol)

307. rxn11599, EC 3.5.2.6
   H2O + Penicillin G -> H+ + Benzylpenicilloic acid  (cytosol)

308. ferrochelatase (rxn12218)
   Fe2+ + Protoporphyrin <-> Heme + 2 H+  (cytosol)

309. adenine phosphoribosyltransferase (rxn12778), EC 2.4.2.7
   PPi + AICAR <-> PRPP + C04051  (cytosol)

310. Gly-Cys aminopeptidase (rxn12844), EC 3.4.11.2
   H2O + Gly-Cys -> Glycine + L-Cysteine  (cytosol)

311. Gly-Leu aminopeptidase (rxn12845), EC 3.4.11.2
   H2O + Gly-Leu -> Glycine + L-Leucine  (cytosol)

312. Gly-Phe aminopeptidase (rxn12846), EC 3.4.11.2
   H2O + Gly-Phe -> Glycine + L-Phenylalanine  (cytosol)

313. Gly-Try aminopeptidase (rxn12847), EC 3.4.11.2
   H2O + Gly-Tyr -> Glycine + L-Tyrosine  (cytosol)

314. 3-Hydroxybutyryl-CoA-hydratase (rxn13420)
   H2O + Crotonyl-CoA <-> 3-Hydroxybutyryl-CoA  (cytosol)

315. 3-Hydroxybutyryl-CoA-reductase (rxn13421)
   NAD + 3-Hydroxybutyryl-CoA <-> NADH + H+ + Acetoacetyl-CoA  (cytosol)

316. ferredoxin-NADP reductase (rxn13705), EC 1.18.1.2
   NADP + H+ + ferrodoxin (reduced form 4:2) <-> NADPH + ferrodoxin (oxidized form 4:2)  (cytosol)

317. D-lactate dehydrogenase (rxn13717), EC 1.1.2.4
   D-Lactate + Menaquinone 7 -> Pyruvate + mql7  (cytosol)

318. D-lactate dehydrogenase (rxn13718), EC 1.1.2.4
   D-Lactate + methylmenaquinone 7 -> Pyruvate + methymenaquinol 7  (cytosol)

319. Spermidine dehydrogenase (rxn13906)
   4-Aminobutanal + 1,3-Propanediamine + FADH2 -> H2O + FAD + Spermidine  (cytosol)

320. Peptidoglycan subunit synthesis (rxn13936)
   2 Undecaprenyl-diphospho-N-acetylmuramoyl--N-acetylglucosamine-L-ala-D-glu-meso-2-6-diaminopimeloyl-D-ala-D-ala -> 2 H+ + 2 Bactoprenyl diphosphate + two linked disacharide pentapeptide murein units (uncrosslinked, middle of chain)  (cytosol)

321. ATP:N-acetyl-D-hexosamine 1-phosphotransferase (rxn14093), EC 2.7.1.162
   ATP + N-Acetyl-D-hexosamine <-> ADP + N-Acetyl-alpha-D-hexosamine 1-phosphate  (cytosol)

322. [enzyme]-S-sulfanylcysteine:tRNA-uridine sulfurtransferase(ATP-hydrolysing) (rxn14132), EC 2.8.1.4
   ATP + tRNA uridine + C15812 <-> PPi + AMP + C15811 + tRNA containing s2U  (cytosol)

323. Dolichyl-phosphate-D-mannose:protein O-D-mannosyltransferase (rxn06575), EC 2.4.1.109
   Dolichyl phosphate + O-D-Mannosylprotein -> H+ + Protein + Dolichyl phosphate D-mannose  (cytosol)

324. Dolichyl-phosphate-D-mannose:protein O-D-mannosyltransferase (rxn11590), EC 2.4.1.109
   Protein serine + Dolichyl phosphate D-mannose <-> Dolichyl phosphate + O-D-Mannosylprotein  (cytosol)